External stimuli response > gravity > sensing and signalling > regulatory protein factor (RLD)
Eucalyptus grandis, MapMan bin assignment (PLAZA 5.0)

Identifier: 26.3.1.3
Parent bin: External stimuli response > gravity > sensing and signalling

Genes assigned to this bin (1):
- LOC104449612 (PH, RCC1 and FYVE domains-containing protein 1)
